A KEGG organism pathway
Organism: Oratosquilla oratoria (Japanese mantis shrimp) (Eukaryotes > Animals > other Arthropods > Crustaceans)
The steps and any description are KEGG's general ones. This genome's genes are matched to them by orthology.
Only part of this genome's gene assignments is listed here.

Interactions and regulation (reference wiring, genes placed by orthology)
The complex of 143038679 [ABI2] + HSPC300/143040326 [C3ORF10] + Hem + Cyfip activates Arpc4 group (Arpc4, Arpc3A, Arpc1, Arp3).
Wnt2 group (Wnt2, 143035553 [WNT16], 143040697 [WNT4], 143040417 [WNT5], 143019093 [WNT6], 143018927 [WNT10]) activates the complex of arr + fz group (fz, 143018303 [FZD9_10], 143038244 [FZD5_8], 143019499 [FZD4]).
The complex of arr + fz group activates dsh.
dsh inhibits Axn.
143032338 [CDH23] dissociates from p120ctn.
p120ctn activates 143039535 [VAV].
p120ctn inhibits Rho1.
143039535 [VAV] activates Cdc42 and Mtl/Rac1.
Rho1 activates Rok.
Axn activates 143019631 [CSNK1A].
143032338 [CDH23] binds p120ctn.
143032338 [CDH23] activates Egfr.
alpha-Cat binds 143026585 [AJUBA] and Vinc/Actn/143039592 [AF6].
alpha-Cat activates Mer.
143026585 [AJUBA] indirectly activates sd.
143026585 [AJUBA] inhibits the complex of wts + mats.
The complex of wts + mats inhibits sd by phosphorylation.
Mer activates 143036804 [SAV1].
143036804 [SAV1] activates wts by phosphorylation.
lic activates 143027812 [P38] by phosphorylation.
Egfr indirectly activates Ras64B/Ras85D/143041023 [MRAS].
Dsor1 activates rl by phosphorylation.
The complex of 143038679 [ABI2] + HSPC300/143040326 [C3ORF10] + Hem + Cyfip activates Arpc4 group.
Sur-8 activates Ras64B/Ras85D/143041023 [MRAS].
Cad99C binds 143032338 [CDH23].
143032338 [CDH23] binds Sans.
Sans binds Myo95E group (Myo95E, Myo61F, ck, 143039930 [MYO1]).
143032338 [CDH23] binds Cad99C.
Cad99C binds the complex of 143035026 [LHFPL]/143040712 [LHFPL] + 143038773 [TMIE] + 143018653 [TMC]/143036966 [TMC]/143038524 [TMC] + 143022945 [CIB2].
Wnt2 group activates the complex of arr + fz group.
stan binds the complex of stan + Vang.
kug/143038656 [FAT1_3] binds Hem group (Hem, Cyfip, HSPC300, 143038679 [ABI2], 143040326 [C3ORF10]).
143040417 [WNT5] activates the complex of stan + fz group.
The complex of stan + fz group activates the complex of dsh + dgo.
The complex of dsh + dgo activates DAAM.
The complex of dsh + dgo indirectly activates Mtl/Rac1.
DAAM dissociates from Rho1.

Genes
143040697: wingless-type MMTV integration site family, member 4 [K00408]
143040417: wingless-type MMTV integration site family, member 5 [K00444]
143019093: wingless-type MMTV integration site family, member 6 [K00445]
Wnt2 (143032710): wingless-type MMTV integration site family, member 7 [K00572]
143018927: wingless-type MMTV integration site family, member 10 [K01357]
143035553: wingless-type MMTV integration site family, member 16 [K01558]
Axn (143038550): (RefSeq) protein axin isoform X1 [K02157]
dsh (143026477): segment polarity protein dishevelled [K02353]
143019499: frizzled 4 [K02354]
143038244: frizzled 5/8 [K02375]
fz (143027836): frizzled 1/7 [K02432]
143018303: frizzled 9/10 [K02842]
arr (143037868): low density lipoprotein receptor-related protein 5/6 [K03068]
Egfr (143039778): epidermal growth factor receptor [K04361; EC 2.7.10.1]
Dsor1 (143025509): mitogen-activated protein kinase kinase 1 [K04368; EC 2.7.12.2]
rl (143036562): mitogen-activated protein kinase 1/3 [K04371; EC 2.7.11.24]
Mtl (143027126): Ras-related C3 botulinum toxin substrate 1 [K04392]
Rac1 (143031159): Ras-related C3 botulinum toxin substrate 1 [K04392]
Cdc42 (143033931): cell division control protein 42 [K04393]
lic (143039387): mitogen-activated protein kinase kinase 3 [K04432; EC 2.7.12.2]
143027812: p38 MAP kinase [K04441; EC 2.7.11.24]
143029641: transcription factor 7-like 2 [K04491]
Psn (143035966): (RefSeq) presenilin [K04505; EC 3.4.23.-]
Vang (143031393): vang-like [K04510]
DAAM (143018634): dishevelled associated activator of morphogenesis [K04512]
Rho1 (143024714): Ras homolog gene family, member A [K04513]
Rok (143040130): Rho-associated protein kinase 1 [K04514; EC 2.7.11.39]
stan (143040036): (RefSeq) protocadherin-like wing polarity protein stan isoform X1 [K04600]
143040380: NF-kappa-B inhibitor alpha [K04734]
143024000: RYK receptor-like tyrosine kinase [K05128; EC 2.7.10.1]
dnt (143033988): RYK receptor-like tyrosine kinase [K05128; EC 2.7.10.1]
143034648: gamma-aminobutyric acid receptor subunit beta-like [K05181]
alpha-Cat (143025276): catenin alpha [K05691]
Actn (143019634): actinin alpha 1/4 [K05699]
Vinc (143024657): vinculin [K05700]
143039592: afadin [K05702]
Fak (143036382): (RefSeq) protein tyrosine kinase 2 Fak isoform X1 [K05725; EC 2.7.10.2]
143039535: guanine nucleotide exchange factor VAV [K05730]
Cyfip (143029772): cytoplasmic FMR1 interacting protein [K05749]
Hem (143029238): NCK-associated protein 1 [K05750]
143038679: abl interactor 2 [K05751]
HSPC300 (143033255): chromosome 3 open reading frame 10 [K05752]
143040326: chromosome 3 open reading frame 10 [K05752]
Arpc4 (143028512): actin related protein 2/3 complex, subunit 4 [K05755]
Arpc3A (143035336): actin related protein 2/3 complex, subunit 3 [K05756]
Arpc1 (143038945): actin related protein 2/3 complex, subunit 1A/1B [K05757]
143029832: MAGUK p55 subfamily member 5 [K06091]
pen-2 (143020900): presenilin enhancer 2 [K06170]
aph-1 (143029603): gamma-secretase subunit APH-1 [K06172]
143026785: serine\/threonine-protein phosphatase PP1-gamma catalytic subunit B-like [K06269; EC 3.1.3.16]
Fkbp59 (143034058): (RefSeq) FK506-binding protein 59kD isoform X1 [K06269; EC 3.1.3.16]
143035356: serine\/threonine-protein phosphatase PP1-gamma catalytic subunit B [K06269; EC 3.1.3.16]
14-3-3epsilon (143041055): 14-3-3 protein epsilon [K06630]
mats (143024767): MOB kinase activator 1 [K06685]
kuz (143036398): (RefSeq) zinc-dependent metalloprotease kuz isoform X1 [K06704; EC 3.4.24.81]
Kul (143036689): (RefSeq) kuzbanian-like [K06704; EC 3.4.24.81]
143032338: cadherin 23 [K06813]
Ras85D (143041705): GTPase KRas [K07827]
Ras64B (143038411): Ras-related protein R-Ras2 [K07830]
143041023: Ras-related protein M-Ras [K07831]
wts (143023056): serine/threonine-protein kinase LATS1/2 [K08791; EC 2.7.11.1]
143019631: casein kinase 1, alpha [K08957; EC 2.7.11.1]
sd (143040975): transcriptional enhancer factor [K09448]
Myo95E (143022396): (RefSeq) myosin 95E [K10356]
Myo61F (143033320): (RefSeq) unconventional myosin 61F isoform X1 [K10356]
143039930: unconventional myosin-Ie-like isoform X1 [K10356]
ck (143041050): myosin VIIa [K10359]
14-3-3zeta (143026706): 14-3-3 protein beta/theta/zeta [K16197]
Cad99C (143032353): protocadherin-15 [K16500]
kug (143034082): protocadherin Fat 1/3 [K16506]
143038656: protocadherin Fat 1/3 [K16506]
143026585: LIM domain-containing protein [K16682]
Mer (143026375): merlin [K16684]
143036804: scaffold protein salvador [K16686]
Arp3 (143033497): actin-related protein 3 [K18584]
Sur-8 (143031360): leucine-rich repeat protein SHOC2 [K19613]
dgo (143022059): ankyrin repeat domain-containing protein 6 [K21435]
Sans (143039517): Usher syndrome type-1G protein [K21878]
143018653: transmembrane channel-like protein 7 [K21988]
143036966: transmembrane channel-like protein 7 isoform X1 [K21988]
143038524: transmembrane channel-like protein 7 isoform X1 [K21988]
p120ctn (143032829): catenin delta-2 [K23491]
143022945: calcium and integrin-binding protein 2 [K23837]
143035026: LHFPL tetraspan subfamily member 6 protein-like [K23893]
143040712: LHFPL tetraspan subfamily member 3 protein-like [K23893]
143038773: uncharacterized protein LOC143038773 [K23907]

Name of this pathway: Cadherin signaling - Oratosquilla oratoria (Japanese mantis shrimp)
KEGG pathway oot04519
